Pathway: Purine metabolism - Cryptococcus decagattii
KEGG pathway cdec00230
Organism: Cryptococcus decagattii (Eukaryotes > Fungi > Basidiomycetes > Tremellomycetes)
Genes are placed on KEGG's reference pathway by orthology. The organism may not use every step.
Class: Metabolism > Nucleotide metabolism

## Adenine ribonucleotide biosynthesis, IMP => ADP,ATP (module M00049, complete in this genome)
(1) IMP => N6-(1,2-Dicarboxyethyl)-AMP. GTP + IMP + L-Aspartate <=> GDP + Orthophosphate + N6-(1,2-Dicarboxyethyl)-AMP (R01135, EC 6.3.4.4). Catalysed by adenylosuccinate synthase: IAS62_001059 (89987834).
(2) N6-(1,2-Dicarboxyethyl)-AMP => AMP. N6-(1,2-Dicarboxyethyl)-AMP <=> Fumarate + AMP (R01083, EC 4.3.2.2). Catalysed by adenylosuccinate lyase: IAS62_002878 (89989651).
(3) AMP <=> ADP. ATP + AMP <=> 2 ADP (R00127, EC 2.7.4.3). Catalysed by adenylate kinase: IAS62_005067 (89991838); adenylate kinase: IAS62_005519 (89992289). Alternatively: Nucleoside triphosphate + AMP <=> NDP + ADP (R00333, EC 2.7.4.10). Catalysed by nucleoside-triphosphate--adenylate kinase: IAS62_006499 (89993267).
(4) ADP <=> ATP. ATP + NDP <=> ADP + Nucleoside triphosphate (R00331, EC 2.7.4.6). Catalysed by nucleoside-diphosphate kinase: IAS62_000018 (89986794), IAS62_004464 (89991236).

## Guanine ribonucleotide biosynthesis, IMP => GDP,GTP (module M00050, complete in this genome)
(1) IMP => Xanthosine 5'-phosphate. IMP + NAD+ + H2O <=> Xanthosine 5'-phosphate + NADH + H+ (R01130, EC 1.1.1.205). Catalysed by IMP dehydrogenase: IAS62_001997 (89988771).
(2) Xanthosine 5'-phosphate => GMP. ATP + Xanthosine 5'-phosphate + Ammonia <=> AMP + Diphosphate + GMP (R01230, EC 6.3.5.2). Catalysed by GMP synthase (glutamine-hydrolysing): IAS62_004947 (89991718). Alternatively: ATP + Xanthosine 5'-phosphate + L-Glutamine + H2O <=> AMP + Diphosphate + GMP + L-Glutamate (R01231, EC 6.3.5.2). Catalysed by GMP synthase (glutamine-hydrolysing): IAS62_004947.
(3) GMP <=> GDP. ATP + GMP <=> ADP + GDP (R00332, EC 2.7.4.8). Catalysed by guanylate kinase: IAS62_000166 (89986942).
(4) GDP <=> GTP. ATP + GDP <=> ADP + GTP (R00330, EC 2.7.4.6). Catalysed by nucleoside-diphosphate kinase: IAS62_000018, IAS62_004464.

## Deoxyribonucleotide biosynthesis, ADP/GDP/CDP/UDP => dATP/dGTP/dCTP/dUTP (module M00053, complete in this genome)
(1) ADP => dADP. dADP + Thioredoxin disulfide + H2O <=> Thioredoxin + ADP (R02017, EC 1.17.4.1). Catalysed by ribonucleoside-diphosphate reductase subunit M1: IAS62_004400 (89991172); ribonucleoside-diphosphate reductase subunit M2: IAS62_004882 (89991653), IAS62_004985 (89991756).
(2) dADP <=> dATP. ATP + dADP <=> ADP + dATP (R01137, EC 2.7.4.6). Catalysed by nucleoside-diphosphate kinase: IAS62_000018, IAS62_004464.
(3) New starting compound: GDP => dGDP. dGDP + Thioredoxin disulfide + H2O <=> GDP + Thioredoxin (R02019, EC 1.17.4.1). Catalysed by ribonucleoside-diphosphate reductase subunit M1: IAS62_004400; ribonucleoside-diphosphate reductase subunit M2: IAS62_004882, IAS62_004985.
(4) dGDP <=> dGTP. ATP + dGDP <=> ADP + dGTP (R01857, EC 2.7.4.6). Catalysed by nucleoside-diphosphate kinase: IAS62_000018, IAS62_004464.
(5) New starting compound: CDP => dCDP. dCDP + Thioredoxin disulfide + H2O <=> Thioredoxin + CDP (R02024, EC 1.17.4.1). Catalysed by ribonucleoside-diphosphate reductase subunit M1: IAS62_004400; ribonucleoside-diphosphate reductase subunit M2: IAS62_004882, IAS62_004985.
(6) dCDP => dCTP. ATP + dCDP <=> ADP + dCTP (R02326, EC 2.7.4.6). Catalysed by nucleoside-diphosphate kinase: IAS62_000018, IAS62_004464.
(7) New starting compound: UDP => dUDP. dUDP + Thioredoxin disulfide + H2O <=> Thioredoxin + UDP (R02018, EC 1.17.4.1). Catalysed by ribonucleoside-diphosphate reductase subunit M1: IAS62_004400; ribonucleoside-diphosphate reductase subunit M2: IAS62_004882, IAS62_004985.
(8) dUDP => dUTP. ATP + dUDP <=> ADP + dUTP (R02331, EC 2.7.4.6). Catalysed by nucleoside-diphosphate kinase: IAS62_000018, IAS62_004464.

## De novo purine biosynthesis, PRPP + glutamine => IMP (module M00048, partly present)
(1) 5-Phospho-alpha-D-ribose 1-diphosphate + L-Glutamine => 5-Phosphoribosylamine. 5-Phosphoribosylamine + Diphosphate + L-Glutamate <=> L-Glutamine + 5-Phospho-alpha-D-ribose 1-diphosphate + H2O (R01072, EC 2.4.2.14). Catalysed by amidophosphoribosyltransferase: IAS62_001064 (89987839).
(2) 5-Phosphoribosylamine => 5'-Phosphoribosylglycinamide. ATP + 5-Phosphoribosylamine + Glycine <=> ADP + Orthophosphate + 5'-Phosphoribosylglycinamide (R04144, EC 6.3.4.13). Catalysed by phosphoribosylamine--glycine ligase / phosphoribosylformylglycinamidine cyclo-ligase: IAS62_006448 (89993216).
(3) 5'-Phosphoribosylglycinamide => 5'-Phosphoribosyl-N-formylglycinamide. 10-Formyltetrahydrofolate + 5'-Phosphoribosylglycinamide <=> Tetrahydrofolate + 5'-Phosphoribosyl-N-formylglycinamide (R04325, EC 2.1.2.2). Catalysed by phosphoribosylglycinamide formyltransferase: IAS62_001119 (89987894).
(4) 5'-Phosphoribosyl-N-formylglycinamide => 2-(Formamido)-N1-(5'-phosphoribosyl)acetamidine. ATP + 5'-Phosphoribosyl-N-formylglycinamide + L-Glutamine + H2O <=> ADP + Orthophosphate + 2-(Formamido)-N1-(5'-phosphoribosyl)acetamidine + L-Glutamate (R04463, EC 6.3.5.3). Catalysed by phosphoribosylformylglycinamidine synthase: IAS62_002428 (89989201).
(5) 2-(Formamido)-N1-(5'-phosphoribosyl)acetamidine => Aminoimidazole ribotide. ATP + 2-(Formamido)-N1-(5'-phosphoribosyl)acetamidine <=> ADP + Orthophosphate + Aminoimidazole ribotide (R04208, EC 6.3.3.1). Catalysed by phosphoribosylamine--glycine ligase / phosphoribosylformylglycinamidine cyclo-ligase: IAS62_006448.
(6) Aminoimidazole ribotide => 5-Carboxyamino-1-(5-phospho-D-ribosyl)imidazole. Reaction R07404. No gene is listed for this step.
(7) 5-Carboxyamino-1-(5-phospho-D-ribosyl)imidazole <=> 1-(5-Phospho-D-ribosyl)-5-amino-4-imidazolecarboxylate. Reaction R07405. No gene is listed for this step.
* Alternative to steps 6-7: Aminoimidazole ribotide <=> 1-(5-Phospho-D-ribosyl)-5-amino-4-imidazolecarboxylate. 1-(5-Phospho-D-ribosyl)-5-amino-4-imidazolecarboxylate <=> Aminoimidazole ribotide + CO2 (R04209, EC 4.1.1.21). Catalysed by phosphoribosylaminoimidazole carboxylase: IAS62_004473 (89991245).
(8) 1-(5-Phospho-D-ribosyl)-5-amino-4-imidazolecarboxylate <=> 1-(5'-Phosphoribosyl)-5-amino-4-(N-succinocarboxamide)-imidazole. Reaction R04591. No gene is listed for this step.
(9) 1-(5'-Phosphoribosyl)-5-amino-4-(N-succinocarboxamide)-imidazole <=> 1-(5'-Phosphoribosyl)-5-amino-4-imidazolecarboxamide. 1-(5'-Phosphoribosyl)-5-amino-4-(N-succinocarboxamide)-imidazole <=> Fumarate + 1-(5'-Phosphoribosyl)-5-amino-4-imidazolecarboxamide (R04559, EC 4.3.2.2). Catalysed by adenylosuccinate lyase: IAS62_002878.
(10) 1-(5'-Phosphoribosyl)-5-amino-4-imidazolecarboxamide => 1-(5'-Phosphoribosyl)-5-formamido-4-imidazolecarboxamide. 10-Formyltetrahydrofolate + 1-(5'-Phosphoribosyl)-5-amino-4-imidazolecarboxamide <=> Tetrahydrofolate + 1-(5'-Phosphoribosyl)-5-formamido-4-imidazolecarboxamide (R04560, EC 2.1.2.3). Catalysed by phosphoribosylaminoimidazolecarboxamide formyltransferase / IMP cyclohydrolase: IAS62_001732 (89988506).
(11) 1-(5'-Phosphoribosyl)-5-formamido-4-imidazolecarboxamide <=> IMP. IMP + H2O <=> 1-(5'-Phosphoribosyl)-5-formamido-4-imidazolecarboxamide (R01127, EC 3.5.4.10). Catalysed by phosphoribosylaminoimidazolecarboxamide formyltransferase / IMP cyclohydrolase: IAS62_001732.

## Purine degradation, xanthine => urea (module M00546, partly present)
(1) Xanthine => Urate. Reaction R02103 or R02107. No gene is listed for this step.
(2) Urate => 5-Hydroxyisourate. Urate + Oxygen + H2O <=> 5-Hydroxyisourate + Hydrogen peroxide (R02106, EC 1.7.3.3). Catalysed by urate oxidase: IAS62_002543 (89989316).
(3) 5-Hydroxyisourate => 5-Hydroxy-2-oxo-4-ureido-2,5-dihydro-1H-imidazole-5-carboxylate. 5-Hydroxyisourate + H2O <=> 5-Hydroxy-2-oxo-4-ureido-2,5-dihydro-1H-imidazole-5-carboxylate (R06601, EC 3.5.2.17). Catalysed by 5-hydroxyisourate hydrolase: IAS62_004043 (89990815).
(4) 5-Hydroxy-2-oxo-4-ureido-2,5-dihydro-1H-imidazole-5-carboxylate => (S)-Allantoin. Reaction R06604. No gene is listed for this step.
(5) (S)-Allantoin <=> Allantoate. (S)-Allantoin + H2O <=> Allantoate (R02425, EC 3.5.2.5). Catalysed by allantoinase: IAS62_006557 (89993325).
(6) Allantoate <=> Urea. Allantoate + H2O <=> (S)-Ureidoglycolate + Urea (R02422, EC 3.5.3.4). Catalysed by allantoicase: IAS62_000434 (89987210).

## Guanine ribonucleotide degradation, GMP => Urate (module M00959, partly present)
(1) GMP => Guanosine. GMP + H2O <=> Guanosine + Orthophosphate (R01227, EC 3.1.3.5). Catalysed by 5'-nucleotidase: IAS62_004126 (89990898).
(2) Guanosine <=> Guanine. Reaction R02147. No gene is listed for this step.
(3) Guanine => Xanthine. Guanine + H2O <=> Xanthine + Ammonia (R01676, EC 3.5.4.3). Catalysed by guanine deaminase: IAS62_006391 (89993159).
(4) Xanthine => Urate. Reaction R02103 or R02107. No gene is listed for this step.

## Further reactions
* AMP => IMP. AMP + H2O <=> IMP + Ammonia (R00181, EC 3.5.4.6). Catalysed by AMP deaminase: IAS62_001177 (89987952).
* IMP => Inosine. IMP + H2O <=> Inosine + Orthophosphate (R01126, EC 3.1.3.5). Catalysed by 5'-nucleotidase: IAS62_004126.
* AMP => Adenosine. AMP + H2O <=> Adenosine + Orthophosphate (R00183, EC 3.1.3.5). Catalysed by 5'-nucleotidase: IAS62_004126.
* D-Ribose 5-phosphate => 5-Phospho-alpha-D-ribose 1-diphosphate. ATP + D-Ribose 5-phosphate <=> AMP + 5-Phospho-alpha-D-ribose 1-diphosphate (R01049, EC 2.7.6.1). Catalysed by ribose-phosphate pyrophosphokinase: IAS62_002817 (89989590), IAS62_006204 (89992973).
* 1-(5'-Phosphoribosyl)-5-amino-4-imidazolecarboxamide <=> 5-Amino-4-imidazolecarboxyamide. 1-(5'-Phosphoribosyl)-5-amino-4-imidazolecarboxamide + Diphosphate <=> 5-Amino-4-imidazolecarboxyamide + 5-Phospho-alpha-D-ribose 1-diphosphate (R04378, EC 2.4.2.7). Catalysed by adenine phosphoribosyltransferase: IAS62_005221 (89991991).
* dAMP <=> dADP. ATP + dAMP <=> ADP + dADP (R01547, EC 2.7.4.3). Catalysed by adenylate kinase: IAS62_005067; adenylate kinase: IAS62_005519.
* dAMP <=> Deoxyadenosine. dAMP + H2O <=> Deoxyadenosine + Orthophosphate (R02088, EC 3.1.3.5, 3.1.3.89). Catalysed by 5'-nucleotidase: IAS62_004126; 5'-deoxynucleotidase: IAS62_000179 (89986955).
* AMP <=> Adenine. AMP + Diphosphate <=> Adenine + 5-Phospho-alpha-D-ribose 1-diphosphate (R00190, EC 2.4.2.7). Catalysed by adenine phosphoribosyltransferase: IAS62_005221.
* Adenosine <=> AMP. ATP + Adenosine <=> ADP + AMP (R00185, EC 2.7.1.20). Catalysed by adenosine kinase: IAS62_005952 (89992721).
* Xanthosine 5'-phosphate => Xanthosine. Xanthosine 5'-phosphate + H2O <=> Xanthosine + Orthophosphate (R02719, EC 3.1.3.5). Catalysed by 5'-nucleotidase: IAS62_004126.
* Urea => HCO3- + Ammonia. Urea + 2 H2O <=> HCO3- + 2 Ammonia (R13420, EC 3.5.1.5). Catalysed by urease: IAS62_005577 (89992347).
* ATP => 3',5'-Cyclic AMP. ATP <=> 3',5'-Cyclic AMP + Diphosphate (R00089, EC 4.6.1.1). Catalysed by adenylate cyclase: IAS62_002939 (89989712).
* dGTP => dGMP. dGTP + H2O <=> dGMP + Diphosphate (R01855, EC 3.6.1.-). Catalysed by XTP/dITP diphosphohydrolase: IAS62_003411 (89990183).
* dGMP <=> Deoxyguanosine. dGMP + H2O <=> Deoxyguanosine + Orthophosphate (R01968, EC 3.1.3.5, 3.1.3.89). Catalysed by 5'-nucleotidase: IAS62_004126; 5'-deoxynucleotidase: IAS62_000179.
* dGMP <=> dGDP. ATP + dGMP <=> ADP + dGDP (R02090, EC 2.7.4.8). Catalysed by guanylate kinase: IAS62_000166.
* N6-Succino-2-amino-2'-deoxyadenylate => dZMP. N6-Succino-2-amino-2'-deoxyadenylate <=> dZMP + Fumarate (R12851, EC 4.3.2.2). Catalysed by adenylosuccinate lyase: IAS62_002878.
* dZMP => dZDP. dZMP + ATP <=> dZDP + ADP (R12852, EC 2.7.4.8). Catalysed by guanylate kinase: IAS62_000166.
* dZDP => dZTP. dZDP + ATP <=> dZTP + ADP (R12853, EC 2.7.4.6). Catalysed by nucleoside-diphosphate kinase: IAS62_000018, IAS62_004464.
* Guanosine 3'-diphosphate 5'-triphosphate <=> Guanosine 3',5'-bis(diphosphate). Guanosine 3'-diphosphate 5'-triphosphate + H2O <=> Guanosine 3',5'-bis(diphosphate) + Orthophosphate (R03409, EC 3.6.1.11). Catalysed by exopolyphosphatase: IAS62_006007 (89992776).
* GTP => 3',5'-Cyclic GMP. GTP <=> 3',5'-Cyclic GMP + Diphosphate (R00434, EC 4.6.1.1). Catalysed by adenylate cyclase: IAS62_002939.
* P1,P3-Bis(5'-adenosyl) triphosphate => ADP. P1,P3-Bis(5'-adenosyl) triphosphate + H2O <=> ADP + AMP (R00187, EC 3.6.1.29). Catalysed by bis(5'-adenosyl)-triphosphatase: IAS62_005574 (89992344).
* IDP <=> ITP. ATP + IDP <=> ADP + ITP (R00722, EC 2.7.4.6). Catalysed by nucleoside-diphosphate kinase: IAS62_000018, IAS62_004464.
* ITP => IMP. ITP + H2O <=> IMP + Diphosphate (R00720, EC 3.6.1.66). Catalysed by XTP/dITP diphosphohydrolase: IAS62_003411.
* ADP-ribose => D-Ribose 5-phosphate. ADP-ribose + H2O <=> AMP + D-Ribose 5-phosphate (R01054, EC 3.6.1.13, 3.6.1.-). Catalysed by ADP-ribose diphosphatase: IAS62_000933 (89987708).
* alpha-D-Ribose 1-phosphate <=> D-Ribose 5-phosphate (R01057, EC 5.4.2.2). Catalysed by phosphoglucomutase: IAS62_006449 (89993217).
* XTP => Xanthosine 5'-phosphate. XTP + H2O <=> Xanthosine 5'-phosphate + Diphosphate (R02720, EC 3.6.1.66). Catalysed by XTP/dITP diphosphohydrolase: IAS62_003411.
* dIDP <=> dITP. ATP + dIDP <=> ADP + dITP (R03530, EC 2.7.4.6). Catalysed by nucleoside-diphosphate kinase: IAS62_000018, IAS62_004464.
* dITP => 2'-Deoxyinosine 5'-phosphate. dITP + H2O <=> 2'-Deoxyinosine 5'-phosphate + Diphosphate (R03531, EC 3.6.1.66). Catalysed by XTP/dITP diphosphohydrolase: IAS62_003411.
* Sulfate => Adenylyl sulfate. ATP + Sulfate <=> Diphosphate + Adenylyl sulfate (R00529, EC 2.7.7.4). Catalysed by sulfate adenylyltransferase: IAS62_002453 (89989226).
* Adenylyl sulfate => 3'-Phosphoadenylyl sulfate. ATP + Adenylyl sulfate <=> ADP + 3'-Phosphoadenylyl sulfate (R00509, EC 2.7.1.25). Catalysed by adenylylsulfate kinase: IAS62_004395 (89991167).

## Modules complete in this genome
* Adenine ribonucleotide biosynthesis, IMP => ADP,ATP (M00049)
* Guanine ribonucleotide biosynthesis, IMP => GDP,GTP (M00050)
* Deoxyribonucleotide biosynthesis, ADP/GDP/CDP/UDP => dATP/dGTP/dCTP/dUTP (M00053)
* PRPP biosynthesis, ribose-5P => PRPP (M00005)
